# Protein homeostasis > proteolysis > metallopeptidase activities > M48 families

Organism: Triticum turgidum
Source: MapMan bin assignment (PLAZA 5.0)

Protein homeostasis > proteolysis > metallopeptidase activities > M48 families > zinc metalloprotease (PGM48) (2):
TRITD3Av1G024310, TRITD3Bv1G028170

Protein homeostasis > proteolysis > metallopeptidase activities > M48 families > zinc metalloprotease (STE24) (2):
TRITD6Bv1G150680, TRITD6Av1G165390

Protein homeostasis > proteolysis > metallopeptidase activities > M48 families > zinc metalloprotease (OMA1) (9):
TRITD6Bv1G174290, TRITD6Av1G185040, TRITD6Av1G222100, TRITD5Av1G009080, TRITD5Av1G215400, TRITD4Av1G240290, TRITD6Av1G222110, TRITD7Av1G021250, TRITD5Av1G009180

Identifier: 19.4.5.5
Parent bin: Protein homeostasis > proteolysis > metallopeptidase activities
Child terms with annotated genes: Protein homeostasis > proteolysis > metallopeptidase activities > M48 families > zinc metalloprotease (PGM48) (2); Protein homeostasis > proteolysis > metallopeptidase activities > M48 families > zinc metalloprotease (STE24) (2); Protein homeostasis > proteolysis > metallopeptidase activities > M48 families > zinc metalloprotease (OMA1) (9)
